AGORA2 Slackia equolifaciens DSM 24851: Aminosugar metabolism
Organism: Slackia equolifaciens DSM 24851
11 reactions and 9 genes.

1. N-acetylmannosamine 6-phosphate epimerase, EC 5.1.3.9
   N-acetyl-D-mannosamine 6-phosphate(2-) <=> N-acetyl-D-glucosamine 6-phosphate(2-)  (cytosol)
   Genes: Slackia_equolifaciens_DSM_24851__.RAST.CDS.2018

2. N-Acetylglucosamine-6-Phosphate Deacetylase, EC 3.5.1.25
   N-acetyl-D-glucosamine 6-phosphate(2-) + H2O => Acetate + D-Glucosamine 6-phosphate  (cytosol)
   Genes: Slackia_equolifaciens_DSM_24851__.RAST.CDS.1828

3. Glucosamine-6-Phosphate Deaminase, EC 3.5.99.6
   D-Glucosamine 6-phosphate + H2O => D-Fructose 6-phosphate + Ammonium  (cytosol)
   Genes: Slackia_equolifaciens_DSM_24851__.RAST.CDS.1830

4. Glutamine-Fructose-6-Phosphate Transaminase, EC 2.6.1.16
   D-Fructose 6-phosphate + L-glutamine => D-Glucosamine 6-phosphate + L-glutamate  (cytosol)
   Genes: Slackia_equolifaciens_DSM_24851__.RAST.CDS.1180

5. UDP-N-Acetylglucosamine Diphosphorylase, EC 2.7.7.23
   N-Acetyl-D-glucosamine 1-phosphate + H+ + UTP => Diphosphate + UDP-N-acetyl-alpha-D-glucosamine(2-)  (cytosol)
   Genes: Slackia_equolifaciens_DSM_24851__.RAST.CDS.2326 and Slackia_equolifaciens_DSM_24851__.RAST.CDS.2326

6. UDP-N-acetylglucosamine 2-epimerase, EC 5.1.3.14
   UDP-N-acetyl-alpha-D-glucosamine(2-) <=> UDP-N-acetyl-D-mannosamine  (cytosol)
   Genes: Slackia_equolifaciens_DSM_24851__.RAST.CDS.1660

7. beta-1,4-N-acetylmannosaminyltransferase, EC 2.4.1.187
   UDP-N-acetyl-D-mannosamine + Undecaprenyl diphospho N-acetyl-glucosamine <=> N-Acetyl-beta-D-mannosaminyl-1,4-N-acetyl-D- glucosaminyldiphosphoundecaprenol + H+ + UDP  (cytosol)

8. UDP-N-acetyl-D-glucosamine 2-epimerase (Hydrolysis), EC 3.2.1.183, 5.1.3.14, 5.1.3.7
   H2O + UDP-N-acetyl-alpha-D-glucosamine(2-) <=> N-acetyl-D-mannosamine + H+ + UDP  (cytosol)
   Genes: Slackia_equolifaciens_DSM_24851__.RAST.CDS.1660

9. UDP-N-Acetylglucosamine 4-Epimerase, EC 5.1.3.7
   UDP-N-acetyl-alpha-D-glucosamine(2-) <=> UDP-N-acetyl-D-galactosamine(2-)  (cytosol)
   Genes: Slackia_equolifaciens_DSM_24851__.RAST.CDS.1767

10. UDP-N-acetylglucosamine 1-carboxyvinyltransferase (EC 2.5.1.7)
   Phosphoenolpyruvate + UDP-N-acetyl-alpha-D-glucosamine(2-) <=> phosphate + UDP-N-acetyl-3-O-(1-carboxyvinyl)-D-glucosamine  (cytosol)
   Genes: Slackia_equolifaciens_DSM_24851__.RAST.CDS.1484

11. UDPgalactopyranose mutase, EC 5.4.99.9
   UDP-D-galactose(2-) => UDP-D-galacto-1,4-furanose  (cytosol)
   Genes: Slackia_equolifaciens_DSM_24851__.RAST.CDS.434